A KEGG organism pathway
Organism: Streptomyces harbinensis (Prokaryotes > Bacteria > Actinomycetota > Streptomyces)
Genes are placed on KEGG's reference pathway by orthology. The organism may not use every step.
Only part of this genome's gene assignments is listed here.

## Reaction sequence 1
1) L-Valine <=> 3-Methyl-2-oxobutanoic acid. L-Valine + 2-Oxoglutarate <=> 3-Methyl-2-oxobutanoic acid + L-Glutamate (R01214, EC 2.6.1.42). Catalysed by branched-chain amino acid aminotransferase: HUT13_02655, HUT13_21640.
2) 3-Methyl-2-oxobutanoic acid => 2-Dehydropantoate. 5,10-Methylenetetrahydrofolate + 3-Methyl-2-oxobutanoic acid + H2O <=> Tetrahydrofolate + 2-Dehydropantoate (R01226, EC 2.1.2.11). Catalysed by 3-methyl-2-oxobutanoate hydroxymethyltransferase: panB (HUT13_06570).
3) 2-Dehydropantoate <=> (R)-Pantoate. (R)-Pantoate + NADP+ <=> 2-Dehydropantoate + NADPH + H+ (R02472, EC 1.1.1.169). Catalysed by 2-dehydropantoate 2-reductase: HUT13_14665.
4) New starting compound: L-Aspartate => beta-Alanine. L-Aspartate <=> beta-Alanine + CO2 (R00489, EC 4.1.1.11). Catalysed by aspartate 1-decarboxylase: HUT13_22750.
5) (R)-Pantoate + beta-Alanine => Pantothenate. ATP + (R)-Pantoate + beta-Alanine <=> AMP + Diphosphate + Pantothenate (R02473, EC 6.3.2.1). Catalysed by pantoate--beta-alanine ligase: HUT13_12095.

## Reaction sequence 2
1) Pantothenate => D-4'-Phosphopantothenate. ATP + Pantothenate <=> ADP + D-4'-Phosphopantothenate (R03018, EC 2.7.1.33). Catalysed by type I pantothenate kinase: HUT13_08995; type III pantothenate kinase: HUT13_12080.
2) D-4'-Phosphopantothenate => (R)-4'-Phosphopantothenoyl-L-cysteine. CTP + D-4'-Phosphopantothenate + L-Cysteine <=> CMP + Diphosphate + (R)-4'-Phosphopantothenoyl-L-cysteine (R04231, EC 6.3.2.5). Catalysed by phosphopantothenoylcysteine decarboxylase / phosphopantothenate---cysteine ligase: coaBC (HUT13_02355).
3) (R)-4'-Phosphopantothenoyl-L-cysteine => Pantetheine 4'-phosphate. (R)-4'-Phosphopantothenoyl-L-cysteine <=> Pantetheine 4'-phosphate + CO2 (R03269, EC 4.1.1.36). Catalysed by phosphopantothenoylcysteine decarboxylase / phosphopantothenate---cysteine ligase: coaBC.
4) Pantetheine 4'-phosphate <=> Dephospho-CoA. ATP + Pantetheine 4'-phosphate <=> Diphosphate + Dephospho-CoA (R03035, EC 2.7.7.3). Catalysed by pantetheine-phosphate adenylyltransferase: coaD (HUT13_21870).
5) Dephospho-CoA => CoA. ATP + Dephospho-CoA <=> ADP + CoA (R00130, EC 2.7.1.24). Catalysed by dephospho-CoA kinase: HUT13_05245.

## Further reactions
  3-Aminopropanal => beta-Alanine. 3-Aminopropanal + NAD+ + H2O <=> beta-Alanine + NADH + H+ (R00904, EC 1.2.1.3). Catalysed by aldehyde dehydrogenase (NAD+): HUT13_17735.
  CoA + Apo-[acyl-carrier protein] => Acyl-carrier protein + Adenosine 3',5'-bisphosphate. CoA + Apo-[acyl-carrier protein] <=> Adenosine 3',5'-bisphosphate + Acyl-carrier protein (R01625, EC 2.7.8.7, 2.7.8.-). Catalysed by holo-[acyl-carrier protein] synthase: HUT13_08985; enterobactin synthetase component D / holo-[acyl-carrier protein] synthase: HUT13_16055; 4'-phosphopantetheinyl transferase: HUT13_05615.
  Pyruvate => (S)-2-Acetolactate. (S)-2-Acetolactate + CO2 <=> 2 Pyruvate (R00226, EC 2.2.1.6). Catalysed by acetolactate synthase I/II/III large subunit: HUT13_21575; acetolactate synthase I/III small subunit: ilvN (HUT13_21580).
  (S)-2-Acetolactate => (R)-2,3-Dihydroxy-3-methylbutanoate. (R)-2,3-Dihydroxy-3-methylbutanoate + NADP+ <=> (S)-2-Acetolactate + NADPH + H+ (R04439, EC 1.1.1.86). Catalysed by ketol-acid reductoisomerase: ilvC (HUT13_21585).
  (R)-2,3-Dihydroxy-3-methylbutanoate => 3-Methyl-2-oxobutanoic acid. (R)-2,3-Dihydroxy-3-methylbutanoate <=> 3-Methyl-2-oxobutanoic acid + H2O (R04441, EC 4.2.1.9). Catalysed by dihydroxy-acid dehydratase: ilvD (HUT13_10200).
  5,6-Dihydrouracil => 3-Ureidopropionate. 5,6-Dihydrouracil + H2O <=> 3-Ureidopropionate (R02269, EC 3.5.2.2). Catalysed by dihydropyrimidinase: hydA (HUT13_23775).
  3-Ureidopropionate => beta-Alanine. 3-Ureidopropionate + H2O <=> beta-Alanine + CO2 + Ammonia (R00905, EC 3.5.1.6). Catalysed by beta-ureidopropionase: HUT13_24125; beta-ureidopropionase / N-carbamoyl-L-amino-acid hydrolase: HUT13_00260, HUT13_11665.
  Pantetheine => Pantetheine 4'-phosphate. ATP + Pantetheine <=> ADP + Pantetheine 4'-phosphate (R02971, EC 2.7.1.33). Catalysed by type I pantothenate kinase: HUT13_08995; type III pantothenate kinase: HUT13_12080.
  N-((R)-Pantothenoyl)-L-cysteine => (R)-4'-Phosphopantothenoyl-L-cysteine. ATP + N-((R)-Pantothenoyl)-L-cysteine <=> ADP + (R)-4'-Phosphopantothenoyl-L-cysteine (R04391, EC 2.7.1.33). Catalysed by type I pantothenate kinase: HUT13_08995; type III pantothenate kinase: HUT13_12080.

Name of this pathway: Pantothenate and CoA biosynthesis - Streptomyces harbinensis
KEGG pathway shar00770
Class: Metabolism > Metabolism of cofactors and vitamins

## Modules complete in this genome
  Valine/isoleucine biosynthesis, pyruvate => valine / 2-oxobutanoate => isoleucine (M00019)
  Pantothenate biosynthesis, valine/L-aspartate => pantothenate (M00119)
  Coenzyme A biosynthesis, pantothenate => CoA (M00120)
